Protoheme biosynthesis in Paraglaciecola polaris LMG 21857

Class: Porphyrin-containing compound metabolism. Proteins placed by automatic annotation (unreviewed entries).

Sub-pathway: protoheme from protoporphyrin-IX
Step 1 of 1: protoporphyrin ferrochelatase (EC 4.98.1.1); coproporphyrin ferrochelatase (EC 4.99.1.9). Genes: hemH (GPLA_1466, K7AAH8)
  heme b + 2 H(+) = protoporphyrin IX + Fe(2+) [RHEA:22584]
  Fe-coproporphyrin III + 2 H(+) = coproporphyrin III + Fe(2+) [RHEA:49572]

Not placed at a step:
Other members. Genes: hemY (GPLA_3194, K7AFJ8)
